Type VI secretion system in Edwardsiella ictaluri 93-146

Genome GCF_000022885.2 (Gammaproteobacteria); 13 of 25 orthologous groups present.

- TssA, Type VI secretion system cap component TssA/VasJ/EvfE, contains ImpA_N domain (COG3515): NT01EI_RS11940 (WP_015872016.1, 356 aa)
- TssB, Type VI secretion system sheath component TssB/VipA/Hcp2 (COG3516): NT01EI_RS11890 (WP_015872006.1, 170 aa)
- TssC, Type VI secretion system sheath component TssC/VipB (COG3517): NT01EI_RS11895 (WP_015872007.1, 495 aa)
- TssD, Type VI secretion system tube protein TssD/Hcp (COG3157): NT01EI_RS11900 (WP_015872008.1, 163 aa), NT01EI_RS14960 (WP_035609157.1, 159 aa)
- TssE, Type VI secretion system baseplate component TssE (COG3518): NT01EI_RS11910 (WP_015872010.1, 158 aa)
- TssF, Type VI secretion system baseplate component TssF/VasA (COG3519): NT01EI_RS11915 (WP_015872011.1, 613 aa)
- TssG, Type VI secretion system baseplate component TssG (COG3520): NT01EI_RS11920 (WP_015872012.1, 341 aa)
- TssI, Type VI secretion system spike component VgrG/TssI (COG3501): NT01EI_RS11930 (WP_015872014.1, 661 aa)
- TssJ, Type VI secretion system outer membrane lipoprotein TssJ/VasD/EvfM/SciN (COG3521): NT01EI_RS11945 (WP_035608788.1, 209 aa)
- TssK, Type VI secretion system baseplate component TssK/ImpJ/VasE (COG3522): NT01EI_RS11950 (WP_015872018.1, 462 aa)
- TssL, Type VI secretion system membrane component TssL/VasF/DotU (COG3455): NT01EI_RS11955 (WP_015872019.1, 216 aa)
- TssM, Type VI secretion system membrane component TssM/ImcF/VasK (COG3523): NT01EI_RS11960 (WP_015872020.1, 1260 aa)
- PAAR, Type VI secretion system tip component, contains N-terminal Pro-Ala-Ala-Arg (PAAR) domain (COG4104): NT01EI_RS11935 (WP_015872015.1, 100 aa)
Not found in this genome: TssN (COG6047), TssO (COG6048), Fha1 (COG3456), TagF (COG3913), TagJ (COG4455), TagO (COG6040), Tai4 (COG6045), Tsi6 (COG6042), Tsi6 (COG6043), TsiV (COG6046), Tae4 (COG6044), VasL (COG6041)
